Vitamin B12 metabolism in Lactobacillus ruminis ERR2221165
Subsystem of AGORA2 Lactobacillus ruminis ERR2221165, a genome-scale metabolic model of Lactobacillus ruminis ERR2221165, version 2.01. It holds 10 reactions.
Reactions are grouped by the subsystem they have in other AGORA2 strains.

- ATP + Cobinamide + H+ ⇌ Adenosyl cobinamide + triphosphate(5-) in the cytoplasm. Cobinamide adenyltransferase (EC 2.5.1.17), no gene assigned.
- Adenosyl cobinamide + ATP → Adenosyl cobinamide phosphate + ADP + H+ in the cytoplasm. Adenosyl cobinamide kinase (EC 2.7.1.156), no gene assigned.
- Adenosyl cobinamide phosphate + GTP + H+ → Adenosine-GDP-cobinamide + Diphosphate in the cytoplasm. Adenosyl cobinamide phosphate guanyltransferase (EC 2.7.1.156), no gene assigned.
- Adenosine-GDP-cobinamide + N1-(alpha-D-ribosyl)-5,6-dimethylbenzimidazole → Adenosylcobalamin + GMP + H+ in the cytoplasm. Adenosylcobalamin 5-phosphate synthase (EC 3.1.3.73), no gene assigned.
- 2 S-Adenosyl-L-methionine + Coproporphyrinogen III → 2 CO2 + 2 5-Deoxyadenosine + 2 L-methionine + Protoporphyrinogen IX in the cytoplasm. Oxygen Independent coproporphyrinogen-III oxidase (EC 1.3.99.22), no gene assigned.
- 3 Fumarate + Protoporphyrinogen IX → Protoporphyrin + 3 Succinate in the cytoplasm. protoporphyrinogen oxidase (anaerobic) (EC 1.3.3.4), no gene assigned.
- N1-(5-Phospho-alpha-D-ribosyl)-5,6-dimethylbenzimidazole + H2O → phosphate + N1-(alpha-D-ribosyl)-5,6-dimethylbenzimidazole in the cytoplasm. alpha-ribazole 5-phosphate phosphatase (EC 3.1.3.-), no gene assigned.
- 2 S-Adenosyl-L-methionine + Uroporphyrinogen III → 2 S-Adenosyl-L-homocysteine + dihydrosirohydrochlorin + H+ in the cytoplasm. uroporphyrinogen methyltransferase (EC 2.1.1.107), no gene assigned.
- dihydrosirohydrochlorin + NAD+ → H+ + NADH + sirohydrochlorin in the cytoplasm. sirohydrochlorin dehydrogenase (NAD) (EC 1.3.1.76, 2.1.1.107), no gene assigned.
- Fe2+ + sirohydrochlorin → 3 H+ + Siroheme in the cytoplasm. sirohydrochlorin ferrochelatase (EC 2.1.1.107, 1.3.1.76, 4.99.1.4), no gene assigned.